Organism: Paremcibacter congregatus. Proteins placed by automatic annotation (unreviewed entries).

Member: 3-hydroxyisobutyrate dehydrogenase (EC 1.1.1.31). Genes: mmsB (CRD36_11015, A0A2G4YPY1)
  3-hydroxy-2-methylpropanoate + NAD(+) = 2-methyl-3-oxopropanoate + NADH + H(+) [RHEA:17681]

Pathway: L-valine degradation (amino-acid degradation) in Paremcibacter congregatus.
